Lipoprotein biosynthesis (signal peptide cleavage) in Ureibacillus thermophilus

Class: Protein modification. Proteins placed by automatic annotation (unreviewed entries).

Other members. Genes: lspA (DKZ56_06685, A0A4P6UUJ8)
